# beta-Lactam resistance - Corynebacterium singulare
KEGG pathway csx01501
Organism: Corynebacterium singulare (Prokaryotes > Bacteria > Actinomycetota > Corynebacterium)
Projected from a reference pathway through KEGG orthologs, so not all of it need apply to this organism.
Class: Human Diseases > Drug resistance: antimicrobial

The beta-lactam antibiotics are the most widely used group of antibiotics, which exert their effect by interfering with the structural crosslinking of peptidoglycans in bacterial cell walls. Over the past decades, a rapid increase in the number of beta-lactam-resistant clinical isolates is observed. Bacterial resistance to beta-lactam antibiotics can be achieved by any of the following strategies: producing inactivating enzymes called beta-lactamases, altering the beta-lactam targets of penicillin-binding proteins (PBPs), reducing transport of beta-lactams into the periplasmic space via changes in porins, and using the mechanisms for exclusion of beta-lactams by way of efflux pumps. Resistance may result from intrinsic properties of organisms, through gene mutations, and through plasmid- and transposon-specified genes.

[Interactions and regulation (reference wiring, genes placed by orthology)]
* beta-Lactam antibiotics inhibits CSING_09105 [ftsI].
* beta-Lactam antibiotics indirectly activates dppA group (dppA, dppB, dppC, dppD, CSING_03255 [oppA], CSING_09670 [oppA], CSING_05915 [oppA]).
* dppA group indirectly activates CSING_12235 [nagZ].

[Genes]
* CSING_12235: beta-glucosidase-like glycosyl hydrolase [K01207; EC 3.2.1.52]
* dppA (CSING_01250): ABC-type oligopeptide transport system, periplasmic component [K15580]
* CSING_03255: ABC-type oligopeptide transport system, periplasmic component [K15580]
* CSING_09670: ABC-type oligopeptide transport system, periplasmic component [K15580]
* CSING_05915: ABC-type oligopeptide transport system, periplasmic component [K15580]
* dppB (CSING_01245): ABC-type dipeptide/oligopeptide/nickel transport system, permease component [K15581]
* dppC (CSING_01240): ABC-type dipeptide/oligopeptide/nickel transport system, permease component [K15582]
* dppD (CSING_01235): ATPase component of various ABC-type transport systems with duplicated ATPase domain [K10823, K15583]
* CSING_09105: cell division protein FtsI/penicillin-binding protein 2 [K03587; EC 3.4.16.4]
